Protein sumoylation in Panthera tigris altaica

Class: Protein modification. Proteins placed by automatic annotation (unreviewed entries).

Other members. Genes: ENSPTIG00000009778.1 (A0A8C9JGN2), ENSPTIG00000010399.1 (A0A8C9JJN9), ENSPTIG00000012338.1 (A0A8C9JZX9), ENSPTIG00000017759.1 (A0A8C9KCS3), ENSPTIG00000020076.1 (A0A8C9KUJ4)
